Organism: Leeuwenhoekiella aequorea. Proteins placed by automatic annotation (unreviewed entries).

Sub-pathway: menaquinol from 1,4-dihydroxy-2-naphthoate
Step 1 of 2: 1,4-dihydroxy-2-naphthoate polyprenyltransferase (EC 2.5.1.74). Genes: menA (DSM00_745, A0A4Q0PFL3)
  an all-trans-polyprenyl diphosphate + 1,4-dihydroxy-2-naphthoate + H(+) = a 2-demethylmenaquinol + CO2 + diphosphate [RHEA:26478]
Step 2 of 2: demethylmenaquinone methyltransferase (EC 2.1.1.163). Genes: menG (DSM00_3111, A0A4Q0P1D7)
  a 2-demethylmenaquinol + S-adenosyl-L-methionine = a menaquinol + S-adenosyl-L-homocysteine + H(+) [RHEA:42640]

Not placed at a step:
Member: 2-succinyl-5-enolpyruvyl-6-hydroxy-3-cyclohexene-1-carboxylic-acid synthase (EC 2.2.1.9). Genes: menD (DSM00_1295, A0A4Q0PCF0)
  isochorismate + 2-oxoglutarate + H(+) = 5-enolpyruvoyl-6-hydroxy-2-succinyl-cyclohex-3-ene-1-carboxylate + CO2 [RHEA:25593]
Member: 1,4-dihydroxy-2-naphthoyl-CoA synthase (EC 4.1.3.36). Genes: menB (DSM00_1292, A0A4Q0PBE9)
  2-succinylbenzoyl-CoA + H(+) = 1,4-dihydroxy-2-naphthoyl-CoA + H2O [RHEA:26562]

Pathway: menaquinone biosynthesis (quinol/quinone metabolism) in Leeuwenhoekiella aequorea.
